# RNA processing > RNA 3'-end processing > mRNA polyadenylation > poly(A) RNA polymerase activity

Organism: Olea europaea
Source: MapMan bin assignment (PLAZA 5.0)

RNA processing > RNA 3'-end processing > mRNA polyadenylation > poly(A) RNA polymerase activity > poly(A) RNA polymerase (6):
- Oeu017130.1
- Oeu002531.3
- Oeu002530.1
- Oeu048381.2
- Oeu024261.1
- Oeu057771.2

RNA processing > RNA 3'-end processing > mRNA polyadenylation > poly(A) RNA polymerase activity > poly(A) RNA polymerase regulatory protein (9):
- Oeu044166.2
- Oeu002166.1
- Oeu019236.3
- Oeu059675.1
- Oeu059692.1
- Oeu000252.1
- Oeu032405.1
- Oeu030871.1
- Oeu015885.1

Identifier: 16.3.1.1
Parent bin: RNA processing > RNA 3'-end processing > mRNA polyadenylation
Child terms with annotated genes: RNA processing > RNA 3'-end processing > mRNA polyadenylation > poly(A) RNA polymerase activity > poly(A) RNA polymerase (6); RNA processing > RNA 3'-end processing > mRNA polyadenylation > poly(A) RNA polymerase activity > poly(A) RNA polymerase regulatory protein (9)
